Organism: Arachis duranensis
Source: PlantRegMap
Method: promoter scan with the factor's binding motif, no further support

Genes with the motif in their promoter (333):
Aradu.J6EFZ, Aradu.UJ5WJ, Aradu.U67PQ, Aradu.PU456, Aradu.62SF0, Aradu.Q0YMS, Aradu.TC8DF, Aradu.Q2QD0, Aradu.9V4KY, Aradu.L9QRL, Aradu.37I5C, Aradu.0Q5DW, Aradu.L8UPC, Aradu.V6U3V, Aradu.Y1X7Z, Aradu.K9GP2, Aradu.1NA76, Aradu.G4PX6, Aradu.BZ7R4, Aradu.Z1X4X, Aradu.646B6, Aradu.JA3L7, Aradu.SX168, Aradu.ZE0CV, Aradu.Y6X63,
Aradu.94J1A, Aradu.0U7X8, Aradu.BK9AL, Aradu.1LJ6R, Aradu.T06K7, Aradu.4VN8I, Aradu.N5ELM, Aradu.1AJ1T, Aradu.Z84W9, Aradu.K0U58, Aradu.E9L6H, Aradu.8PB60, Aradu.EV2KT, Aradu.I7AP1, Aradu.L1M29, Aradu.73Q5I, Aradu.FWV05, Aradu.K2QTI, Aradu.BKP8V, Aradu.Q92MC, Aradu.3QR5Y, Aradu.G5IM4, Aradu.R0UVF, Aradu.R9BEW, Aradu.90BJM,
Aradu.JRR3K, Aradu.DB854, Aradu.TRF59, Aradu.BP3MM, Aradu.S514R, Aradu.1M4VG, Aradu.NF8QC, Aradu.Y5GQ8, Aradu.43TKM, Aradu.D6UZY, Aradu.NQD4M, Aradu.HLR71, Aradu.BIB28, Aradu.Y5MLI, Aradu.ED3AE, Aradu.NU88B, Aradu.1FR6L, Aradu.I7ZKN, Aradu.Q344D, Aradu.BWM82, Aradu.5HP69, Aradu.ZK7ZU, Aradu.G4IIT, Aradu.H76RB, Aradu.G2PLQ,
Aradu.MC8PX, Aradu.NNQ4C, Aradu.T5517, Aradu.SG4XX, Aradu.H8ZFN, Aradu.1G0GY, Aradu.ME340, Aradu.PM706, Aradu.WW2KM, Aradu.79FM0, Aradu.RS75T, Aradu.8HI00, Aradu.TA9IB, Aradu.AJ4DZ, Aradu.90T3L, Aradu.K4EHS, Aradu.IBE4R, Aradu.YC6XN, Aradu.38VNK, Aradu.AU4YB, Aradu.R6ATW, Aradu.T0Z7E, Aradu.BS3NC, Aradu.Z85BM, Aradu.FA6IJ,
Aradu.RQ7SQ, Aradu.XM71C, Aradu.N2YDU, Aradu.G64EH, Aradu.1P1D6, Aradu.5F5TI, Aradu.66U2D, Aradu.YJS53, Aradu.GF3NG, Aradu.DU4SG, Aradu.VGZ0S, Aradu.T2569, Aradu.R2NVX, Aradu.01U6W, Aradu.724L3, Aradu.DRV7B, Aradu.V0MMD, Aradu.UMC2B, Aradu.6R69J, Aradu.AP0YI, Aradu.NJS9C, Aradu.82VY6, Aradu.L9HFH, Aradu.S13AZ, Aradu.TI16A,
Aradu.G6GR7, Aradu.EHZ9Y, Aradu.W3KLG, Aradu.351AC, Aradu.4YQ11, Aradu.FM0MF, Aradu.XN6PZ, Aradu.R0A9L, Aradu.1BK65, Aradu.WNM5H, Aradu.YXY29, Aradu.UT0N9, Aradu.8W1FQ, Aradu.752ZV, Aradu.NM3YY, Aradu.XIE30, Aradu.Z8BLA, Aradu.Z2PAW, Aradu.NA11G, Aradu.5D1Z0, Aradu.28QLU, Aradu.C7KVT, Aradu.33HIQ, Aradu.GCK9J, Aradu.1GV90,
Aradu.0803T, Aradu.J34ML, Aradu.HK9MZ, Aradu.MR87B, Aradu.PH7SK, Aradu.10M4V, Aradu.HL1PG, Aradu.S2L37, Aradu.C4TSN, Aradu.5Q910, Aradu.KD00B, Aradu.283GD, Aradu.JFT50, Aradu.MJB83, Aradu.0R71R, Aradu.Y05ET, Aradu.6C6YV, Aradu.CLF24, Aradu.A0WCH, Aradu.8MK7Y, Aradu.JN9JX, Aradu.7L1QA, Aradu.Y68QJ, Aradu.8IH2Y, Aradu.W9N60,
Aradu.EG5XZ, Aradu.TIJ3G, Aradu.V7BYP, Aradu.Q3QE4, Aradu.CTG46, Aradu.9602J, Aradu.K7RB1, Aradu.8IA8J, Aradu.3DJ3B, Aradu.54LIP, Aradu.B7YCQ, Aradu.3G0NJ, Aradu.V8W2N, Aradu.6E5XK, Aradu.M7LHV, Aradu.C3NLI, Aradu.51M59, Aradu.BZ5EZ, Aradu.FTE10, Aradu.Q7VQG, Aradu.R3SU9, Aradu.F5PYX, Aradu.Q0J87, Aradu.WDP0M, Aradu.AIF82,
Aradu.L3GA1, Aradu.AR6MW, Aradu.8QQ2G, Aradu.L9ZVY, Aradu.C07PG, Aradu.D7HT5, Aradu.DV28N, Aradu.24QXF, Aradu.RU8ZD, Aradu.VEZ76, Aradu.87BML, Aradu.N6KSU, Aradu.VI09T, Aradu.FGU89, Aradu.P38LA, Aradu.AF61Z, Aradu.A6W0E, Aradu.F5QPW, Aradu.JK8ZF, Aradu.5KK7K, Aradu.Q5NNZ, Aradu.R3QFW, Aradu.0N5UN, Aradu.272PC, Aradu.86UHF,
Aradu.YFE90, Aradu.TFZ3E, Aradu.DVQ9A, Aradu.9MB6N, Aradu.9IX37, Aradu.NB7A5, Aradu.JRV5C, Aradu.M3YBN, Aradu.01SZZ, Aradu.CB8LP, Aradu.BM5FL, Aradu.NU4UJ, Aradu.5S7EK, Aradu.0IA9Z, Aradu.TJ0ZU, Aradu.BI9F2, Aradu.VA8CB, Aradu.S2D7R, Aradu.ES0JT, Aradu.NH4PS, Aradu.ULB44, Aradu.DC71T, Aradu.6X6VZ, Aradu.V24GR, Aradu.RJ6JS,
Aradu.4QM78, Aradu.DF5I2, Aradu.4NW6A, Aradu.ZT75X, Aradu.1AC2T, Aradu.S9P8W, Aradu.G1B43, Aradu.GI12E, Aradu.G870M, Aradu.0Y2W5, Aradu.UWX45, Aradu.HZ8IS, Aradu.N2JWT, Aradu.HF645, Aradu.HG92V, Aradu.SX0SH, Aradu.B3Z15, Aradu.SE0NF, Aradu.0K58L, Aradu.J206G, Aradu.8LY1T, Aradu.PNK28, Aradu.U7TY3, Aradu.K7STL, Aradu.51DJS,
Aradu.I8R5I, Aradu.CU097, Aradu.N4WJ3, Aradu.X6PY2, Aradu.576P8, Aradu.J8TMG, Aradu.CEQ4L, Aradu.SJ441, Aradu.CCG5S, Aradu.6TJ0K, Aradu.IP5IU, Aradu.11AT3, Aradu.3GT7T, Aradu.W5C9S, Aradu.7116E, Aradu.BPZ9W, Aradu.AB96U, Aradu.WYC64, Aradu.CV497, Aradu.3M48M, Aradu.EG2K3, Aradu.H1F4D, Aradu.8C1WE, Aradu.51HWI, Aradu.TJ3TY,
Aradu.ANQ3B, Aradu.H86F0, Aradu.07P3B, Aradu.GI47A, Aradu.HD9KZ, Aradu.XB7WI, Aradu.4WL2W, Aradu.NMS6W, Aradu.A4ISL, Aradu.GA8EY, Aradu.GP5CS, Aradu.6UB5R, Aradu.8U64A, Aradu.DH5V9, Aradu.WU4A9, Aradu.9K5DM, Aradu.U2ZD5, Aradu.57C0B, Aradu.A3ZD3, Aradu.LZ0D8, Aradu.8AV65, Aradu.PK9Q7, Aradu.0D4UY, Aradu.GL885, Aradu.Q3293,
Aradu.42DJD, Aradu.GP6HQ, Aradu.8361A, Aradu.IYZ29, Aradu.I76UL, Aradu.H8PLQ, Aradu.JS0TU, Aradu.PKZ1Y

Regulon: Aradu.Z3DCJ targets
